MapMan bin: Solute transport > carrier-mediated transport > MFS superfamily > sugar transporter (SUT/SUC)
Species: Lotus japonicus
Database: MapMan bin assignment (MapMan store resource 543)
Identifier: 24.2.2.4
Parent bin: Solute transport > carrier-mediated transport > MFS superfamily

Genes assigned to this bin (9):
- lotjagi1g1v0132300
- lotjagi1g1v0413100
- lotjagi2g1v0097700
- lotjagi2g1v0097900
- lotjagi4g1v0181100
- lotjagi5g1v0281400
- lotjagi5g1v0281800
- lotjagi5g1v0281900
- lotjagi6g1v0019300
